Pathway: mRNA surveillance pathway - Pyrobaculum ferrireducens
KEGG pathway pyr03015
Organism: Pyrobaculum ferrireducens (Prokaryotes > Archaea > Thermoproteota > Pyrobaculum)
Projected from a reference pathway through KEGG orthologs, so not all of it need apply to this organism.
Class: Genetic Information Processing > Translation

The mRNA surveillance pathway is a quality control mechanism that detects and degrades abnormal mRNAs. These pathways include nonsense-mediated mRNA decay (NMD), nonstop mRNA decay (NSD), and no-go decay (NGD). NMD is a mechanism that eliminates mRNAs containing premature translation-termination codons (PTCs). In vertebrates, PTCs trigger efficient NMD when located upstream of an exon junction complex (EJC). Upf3, together with Upf1 and Upf2, may signal the presence of the PTC to the 5'end of the transcript, resulting in decapping and rapid exonucleolytic digestion of the mRNA. In the NSD pathway, which targets mRNAs lacking termination codons, the ribosome is believed to translate through the 3' untranslated region and stall at the end of the poly(A) tail. NSD involves an eRF3-like protein, Ski7p, which is hypothesized to bind the empty A site of the ribosome and recruit the exosome to degrade the mRNA from the 3' end. NGD targets mRNAs with stalls in translation elongation for endonucleolytic cleavage in a process involving the Dom34 and Hbs1 proteins.

Genes:
* P186_1614: peptide chain release factor 1 [K03265]
* P186_1320: cell division protein pelota (pelA), conjectural [K06965]
